Organism: Porphyromonas macacae. Proteins placed by automatic annotation (unreviewed entries).

Sub-pathway: iminoaspartate from L-aspartate (oxidase route)
Step 1 of 1: L-aspartate oxidase (EC 1.4.3.16). Genes: HQ47_06140 (A0A0A2E8S2)
  L-aspartate + O2 = iminosuccinate + H2O2 [RHEA:25876]

Sub-pathway: nicotinate D-ribonucleotide from nicotinate
Step 1 of 1: nicotinate phosphoribosyltransferase (EC 6.3.4.21). Genes: pncB (HQ47_03745, A0A0A2E827)
  5-phospho-alpha-D-ribose 1-diphosphate + nicotinate + ATP + H2O = nicotinate beta-D-ribonucleotide + ADP + phosphate + diphosphate [RHEA:36163]

Sub-pathway: nicotinate D-ribonucleotide from quinolinate
Step 1 of 1: nicotinate-nucleotide diphosphorylase (carboxylating) (EC 2.4.2.19). Genes: HQ47_06145 (A0A0A2E572)
  nicotinate beta-D-ribonucleotide + CO2 + diphosphate = quinolinate + 5-phospho-alpha-D-ribose 1-diphosphate + 2 H(+) [RHEA:12733]

Sub-pathway: deamido-NAD(+) from nicotinate D-ribonucleotide
Step 1 of 1: nicotinate-nucleotide adenylyltransferase (EC 2.7.7.18). Genes: nadD (HQ47_03740, A0A0A2EC52)
  nicotinate beta-D-ribonucleotide + ATP + H(+) = deamido-NAD(+) + diphosphate [RHEA:22860]

Sub-pathway: NAD(+) from deamido-NAD(+) (L-Gln route)
Step 1 of 1: NAD(+) synthase (glutamine-hydrolyzing) (EC 6.3.5.1). Genes: nadE (HQ47_03945, A0A0A2EC87)
  deamido-NAD(+) + L-glutamine + ATP + H2O = L-glutamate + AMP + diphosphate + NAD(+) + H(+) [RHEA:24384]

Not placed at a step:
Other members. Genes: HQ47_06150 (A0A0A2EC79)

Pathway: NAD(+) biosynthesis (cofactor biosynthesis) in Porphyromonas macacae.
